Biotin metabolism - Actinomyces oris
KEGG pathway aos00780
Organism: Actinomyces oris (Prokaryotes > Bacteria > Actinomycetota > Actinomyces)
Genes are placed on KEGG's reference pathway by orthology. The organism may not use every step.
Class: Metabolism > Metabolism of cofactors and vitamins

Reactions
  Malonyl-[acp] methyl ester => 3-Ketoglutaryl-[acp] methyl ester. Malonyl-[acp] methyl ester + Malonyl-[acyl-carrier protein] <=> 3-Ketoglutaryl-[acp] methyl ester + CO2 + Acyl-carrier protein (R10115, EC 2.3.1.179). Catalysed by 3-oxoacyl-[acyl-carrier-protein] synthase II: AXE84_10265.
  3-Ketoglutaryl-[acp] methyl ester => 3-Hydroxyglutaryl-[acp] methyl ester. 3-Ketoglutaryl-[acp] methyl ester + NADPH + H+ <=> 3-Hydroxyglutaryl-[acp] methyl ester + NADP+ (R10116, EC 1.1.1.100). Catalysed by 3-oxoacyl-[acyl-carrier protein] reductase: AXE84_11915, AXE84_03815.
  Glutaryl-[acp] methyl ester => 3-Ketopimeloyl-[acp] methyl ester. Glutaryl-[acp] methyl ester + Malonyl-[acyl-carrier protein] <=> 3-Ketopimeloyl-[acp] methyl ester + CO2 + Acyl-carrier protein (R10119, EC 2.3.1.179). Catalysed by 3-oxoacyl-[acyl-carrier-protein] synthase II: AXE84_10265.
  3-Ketopimeloyl-[acp] methyl ester => 3-Hydroxypimeloyl-[acp] methyl ester. 3-Ketopimeloyl-[acp] methyl ester + NADPH + H+ <=> 3-Hydroxypimeloyl-[acp] methyl ester + NADP+ (R10120, EC 1.1.1.100). Catalysed by 3-oxoacyl-[acyl-carrier protein] reductase: AXE84_11915, AXE84_03815.
  Biotin => Biotinyl-5'-AMP. ATP + Biotin <=> Diphosphate + Biotinyl-5'-AMP (R01074, EC 6.3.4.15). Catalysed by BirA family transcriptional regulator, biotin operon repressor / biotin---[acetyl-CoA-carboxylase] ligase: AXE84_07585.
  Biotinyl-5'-AMP => Holo-[carboxylase]. Biotinyl-5'-AMP + Apo-[carboxylase] <=> AMP + Holo-[carboxylase] (R05145, EC 6.3.4.15). Catalysed by BirA family transcriptional regulator, biotin operon repressor / biotin---[acetyl-CoA-carboxylase] ligase: AXE84_07585.
